# Linoleic acid metabolism - Erwinia sorbitola
KEGG pathway erwi00591
Organism: Erwinia sorbitola (Prokaryotes > Bacteria > Enterobacteria > Erwinia)
The steps and any description are KEGG's general ones. This genome's genes are matched to them by orthology.
Class: Metabolism > Lipid metabolism

## Reactions
Phosphatidylcholine => Linoleate. Phosphatidylcholine + H2O <=> 1-Acyl-sn-glycero-3-phosphocholine + Linoleate (R07064, EC 3.1.1.4). Catalysed by phospholipase A1/A2: pldA (GN242_19995).
Linoleate => (6Z,9Z,12Z)-Octadecatrienoic acid. Linoleate + 2 Reduced ferredoxin + Oxygen + 2 H+ <=> (6Z,9Z,12Z)-Octadecatrienoic acid + 2 Oxidized ferredoxin + 2 H2O (R07063, EC 1.14.19.46). Catalysed by sn-1 linoleoyl-lipid 6-desaturase: GN242_04345, GN242_04350.
